L-homocysteine biosynthesis in Brevibacillus nitrificans

Class: Amino-acid biosynthesis. Proteins placed by automatic annotation (unreviewed entries).

Sub-pathway: L-homocysteine from S-adenosyl-L-homocysteine
Step 1 of 1: adenosylhomocysteinase (EC 3.13.2.1). Genes: ahcY (EDM59_00395, A0A3M8DRU4)
  S-adenosyl-L-homocysteine + H2O = L-homocysteine + adenosine [RHEA:21708]
